Organism: Oryza longistaminata
Source: PlantRegMap
Method: promoter motif matches that lie in conserved elements or pass the FunTFBS conservation filter

Targets with a functional binding site (FunTFBS) (24):
KN539634.1_FG009, KN538791.1_FG002, KN538883.1_FG010, KN541110.1_FG004, KN541654.1_FG003, KN539950.1_FG002, KN540286.1_FG003, KN541110.1_FG001, KN538905.1_FG017, KN538683.1_FG080, KN538826.1_FG016, KN539698.1_FG003, KN539015.1_FG002, KN538922.1_FG010, KN538702.1_FG009, KN539040.1_FG002, KN539426.1_FG009, KN538712.1_FG071, KN538974.1_FG021, KN539732.1_FG004, KN538699.1_FG034, KN539015.1_FG003, KN540021.1_FG003, KN538974.1_FG022

Targets with a motif in a conserved element (54):
KN538687.1_FG104, KN538702.1_FG124, KN538710.1_FG005, KN538723.1_FG005, KN538736.1_FG007, KN538748.1_FG002, KN538750.1_FG044, KN538751.1_FG057, KN538753.1_FG018, KN538777.1_FG055, KN538780.1_FG013, KN538781.1_FG047, KN538785.1_FG004, KN538794.1_FG004, KN538807.1_FG049, KN538855.1_FG035, KN538856.1_FG038, KN538862.1_FG037, KN538869.1_FG005, KN538869.1_FG027, KN538874.1_FG001, KN538885.1_FG016, KN538902.1_FG018, KN538914.1_FG007, KN538926.1_FG012,
KN538930.1_FG007, KN538973.1_FG004, KN538984.1_FG003, KN539021.1_FG017, KN539054.1_FG006, KN539073.1_FG005, KN539073.1_FG013, KN539086.1_FG003, KN539095.1_FG002, KN539158.1_FG010, KN539213.1_FG006, KN539286.1_FG006, KN539331.1_FG013, KN539541.1_FG007, KN539667.1_FG009, KN539966.1_FG003, KN540011.1_FG003, KN540200.1_FG004, KN540202.1_FG005, KN540316.1_FG003, KN540417.1_FG007, KN540428.1_FG002, KN540684.1_FG003, KN540895.1_FG002, KN541333.1_FG001,
KN541554.1_FG002, KN541654.1_FG002, KN542182.1_FG003, KN542308.1_FG001

Regulon: KN538757.1_FG014 targets
